Organism: Prochlorothrix hollandica PCC 9006 = CALU 1027. Proteins placed by automatic annotation (unreviewed entries).

Member: pyruvate, water dikinase (EC 2.7.9.2). Genes: PROH_08325 (A0A0M2PYT6), PROH_00295 (A0A0M2Q0U4)
  pyruvate + ATP + H2O = phosphoenolpyruvate + AMP + phosphate + 2 H(+) [RHEA:11364]
Member: glucose-6-phosphate isomerase (EC 5.3.1.9). Genes: pgi (PROH_00495, A0A0M2Q0X6)
  alpha-D-glucose 6-phosphate = beta-D-fructose 6-phosphate [RHEA:11816]
Member: triose-phosphate isomerase (EC 5.3.1.1). Genes: tpiA (PROH_19470, A0A0M2PUM3)
  D-glyceraldehyde 3-phosphate = dihydroxyacetone phosphate [RHEA:18585]

Pathway: gluconeogenesis (carbohydrate biosynthesis) in Prochlorothrix hollandica PCC 9006 = CALU 1027.
